Organism: Hansschlegelia zhihuaiae. Proteins placed by automatic annotation (unreviewed entries).

Sub-pathway: CO(2) and formate from oxalate
Step 1 of 2: formyl-CoA transferase (EC 2.8.3.16). Genes: frc (EK403_03820, A0A4Q0MN07)
  formyl-CoA + oxalate = oxalyl-CoA + formate [RHEA:16545]

Pathway: oxalate degradation (metabolic intermediate degradation) in Hansschlegelia zhihuaiae.
